Molybdopterin biosynthesis in Halobacteroides halobius DSM 5150

Genome GCF_000328625.1 (Clostridia); 9 of 12 orthologous groups present.

- ModA, ABC-type molybdate transport system, periplasmic component (COG0725): HALHA_RS06100 (WP_015326910.1, 263 aa)
- ModB, ABC-type molybdate transport system, permease component (COG4149): HALHA_RS06105 (WP_041607697.1, 180 aa), HALHA_RS06110 (WP_281098776.1, 99 aa)
- MoaA, GTP 3',8-cyclase MoaA (COG2896; EC 4.1.99.22): HALHA_RS06125 (WP_015326913.1, 324 aa)
  GTP + AH2 + S-adenosyl-L-methionine = (8S)-3',8-cyclo-7,8-dihydroguanosine 5'-triphosphate + 5'-deoxyadenosine + L-methionine + A + H(+)
- MoaC, Molybdenum cofactor biosynthesis enzyme MoaC (COG0315; EC 4.6.1.17): HALHA_RS13830 (WP_015326914.1, 306 aa)
  (8S)-3',8-cyclo-7,8-dihydroguanosine 5'-triphosphate = cyclic pyranopterin phosphate + diphosphate
- MobA, Molybdopterin-guanine dinucleotide biosynthesis protein A (COG0746; EC 2.7.7.77): HALHA_RS00480 (WP_015325841.1, 249 aa), HALHA_RS06080 (WP_015326906.1, 198 aa)
  Mo-molybdopterin + GTP + H(+) = Mo-molybdopterin guanine dinucleotide + diphosphate
- MobB, Molybdopterin-guanine dinucleotide biosynthesis adapter protein (COG1763): HALHA_RS06140 (WP_015326916.1, 162 aa)
- ThiF, Molybdopterin biosynthesis adenylyltransferase (COG0476; EC 2.7.7.80): HALHA_RS11465 (WP_015327931.1, 265 aa)
  [molybdopterin-synthase sulfur-carrier protein]-C-terminal Gly-Gly + ATP + H(+) = [molybdopterin-synthase sulfur-carrier protein]-C-terminal Gly-Gly-AMP + diphosphate
- MoeA, Molybdopterin Mo-transferase (COG0303; EC 2.10.1.1): HALHA_RS05215 (WP_015326745.1, 341 aa), HALHA_RS06115 (WP_015326911.1, 412 aa), HALHA_RS06120 (WP_015326912.1, 635 aa)
  adenylyl-molybdopterin + molybdate = Mo-molybdopterin + AMP + H(+)
- MoaB, Molybdopterin adenylyltransferase MoaB/MogA (COG0521; EC 2.7.7.75): HALHA_RS06135 (WP_015326915.1, 163 aa)
  molybdopterin + ATP + H(+) = adenylyl-molybdopterin + diphosphate
Not found in this genome: ModC (COG4148), MoaE (COG0314), MoaD (COG1977)
